Organism: Papilio xuthus. Proteins placed by automatic annotation (unreviewed entries).

Sub-pathway: (N(omega)-L-arginino)succinate from L-aspartate and L-citrulline
Step 1 of 1: argininosuccinate synthase (EC 6.3.4.5). Genes: RR46_08960 (A0A194PPX9)
  L-citrulline + L-aspartate + ATP = 2-(N(omega)-L-arginino)succinate + AMP + diphosphate + H(+) [RHEA:10932]

Sub-pathway: L-ornithine and urea from L-arginine
Step 1 of 1: arginase (EC 3.5.3.1). Genes: RR46_10527 (A0A194PIX1)
  L-arginine + H2O = urea + L-ornithine [RHEA:20569]

Pathway: urea cycle (nitrogen metabolism) in Papilio xuthus.
